Metabolic network rhea_YERPE of Yersinia pestis: one group of reactions.

- purine-nucleoside phosphorylase: alpha-D-ribose 1-phosphate + hypoxanthine <=> inosine + phosphate [generic compartment 1]. Genes: YPO3213
- purine-nucleoside phosphorylase: alpha-D-ribose 1-phosphate + adenine <=> adenosine + phosphate [generic compartment 1]. Genes: YPO3213
- xanthine phosphoribosyltransferase: GMP + diphosphate <=> 5-phospho-alpha-D-ribose 1-diphosphate + guanine [generic compartment 1]. Genes: YPO3225
- hypoxanthine phosphoribosyltransferase: IMP + diphosphate <=> 5-phospho-alpha-D-ribose 1-diphosphate + hypoxanthine [generic compartment 1]. Genes: YPO3225
- lipid-A-disaccharide synthase: UDP + lipid A disaccharide (E. coli) + H(+) <=> UDP-2-N,3-O-bis[(3R)-3-hydroxytetradecanoyl]-alpha-D-glucosamine + 2-N,3-O-bis[(3R)-3-hydroxytetradecanoyl]-alpha-D-glucosaminyl 1-phosphate [generic compartment 1]. Genes: YPO1057
- purine-nucleoside phosphorylase: alpha-D-ribose 1-phosphate + guanine <=> guanosine + phosphate [generic compartment 1]. Genes: YPO3213
- ATP phosphoribosyltransferase: diphosphate + 1-(5-phospho-beta-D-ribosyl)-ATP <=> 5-phospho-alpha-D-ribose 1-diphosphate + ATP [generic compartment 1]. Genes: YPO1549
- starch synthase: [(1->4)-alpha-D-glucosyl](n) + ADP-alpha-D-glucose <=> [(1->4)-alpha-D-glucosyl](n+1) + ADP [generic compartment 1]. Genes: YPO3939
- purine-nucleoside phosphorylase: alpha-D-ribose 1-phosphate + a purine nucleobase <=> a purine D-ribonucleoside + phosphate [generic compartment 1]. Genes: YPO0440 or YPO3213
- peptidoglycan glycosyltransferase: [GlcNAc-(1->4)-Mur2Ac(oyl-L-Ala-gamma-D-Glu-L-Lys-D-Ala-D-Ala)](n)-di-trans,octa-cis-undecaprenyl diphosphate + beta-D-GlcNAc-(1->4)-Mur2Ac(oyl-L-Ala-gamma-D-Glu-L-Lys-D-Ala-D-Ala)-di-trans,octa-cis-undecaprenyl diphosphate <=> [GlcNAc-(1->4)-Mur2Ac(oyl-L-Ala-gamma-D-Glu-L-Lys-D-Ala-D-Ala)](n+1)-di-trans,octa-cis-undecaprenyl diphosphate + di-trans,octa-cis-undecaprenyl diphosphate [generic compartment 1]. Genes: YPO3552
- tRNA-guanosine(34) preQ1 transglycosylase: guanosine(34) in tRNA + 7-aminomethyl-7-carbaguanine <=> 7-aminomethyl-7-carbaguanosine(34) in tRNA + guanine [generic compartment 1]. Genes: YPO3191
- S-adenosylmethionine:tRNA ribosyltransferase-isomerase: 7-aminomethyl-7-carbaguanosine(34) in tRNA + S-adenosyl-L-methionine <=> epoxyqueuosine(34) in tRNA + adenine + L-methionine [generic compartment 1]. Genes: YPO3192
- purine-nucleoside phosphorylase: 2-deoxy-alpha-D-ribose 1-phosphate + a purine nucleobase <=> a purine 2'-deoxy-D-ribonucleoside + phosphate [generic compartment 1]. Genes: YPO0440
- orotate phosphoribosyltransferase: orotidine 5'-phosphate + diphosphate <=> 5-phospho-alpha-D-ribose 1-diphosphate + orotate [generic compartment 1]. Genes: YPO0045
- purine-nucleoside phosphorylase: alpha-D-ribose 1-phosphate + xanthine <=> xanthosine + phosphate [generic compartment 1]. Genes: YPO3213
- pyrimidine-nucleoside phosphorylase: alpha-D-ribose 1-phosphate + cytosine <=> cytidine + phosphate [generic compartment 1]. Genes: YPO3213
- xanthine phosphoribosyltransferase: XMP + diphosphate <=> 5-phospho-alpha-D-ribose 1-diphosphate + xanthine [generic compartment 1]. Genes: YPO3225
- adenine phosphoribosyltransferase: diphosphate + AMP <=> 5-phospho-alpha-D-ribose 1-diphosphate + adenine [generic compartment 1]. Genes: YPO3123
- anthranilate phosphoribosyltransferase: diphosphate + N-(5-phospho-beta-D-ribosyl)anthranilate <=> 5-phospho-alpha-D-ribose 1-diphosphate + anthranilate [generic compartment 1]. Genes: YPO2206
- undecaprenyl-phosphate 4-deoxy-4-formamido-L-arabinose transferase: UDP + 4-deoxy-4-formamido-alpha-L-arabinopyranosyl di-trans,octa-cis-undecaprenyl phosphate <=> di-trans,octa-cis-undecaprenyl phosphate + UDP-4-deoxy-4-formamido-beta-L-arabinose [generic compartment 1]. Genes: YPO2421
- TDP-N-acetylfucosamine:lipid II N-acetylfucosaminyltransferase: alpha-D-FucNAc4-(1->4)-beta-D-ManNAcA-(1->4)-D-GlcNAc-undecaprenyl diphosphate + dTDP + H(+) <=> dTDP-4-acetamido-4,6-dideoxy-alpha-D-galactose + beta-D-ManNAcA-(1->4)-alpha-D-GlcNAc-di-trans,octa-cis-undecaprenyl diphosphate [generic compartment 1]. Genes: YPO3857
- pyrimidine-nucleoside phosphorylase: uridine + phosphate <=> alpha-D-ribose 1-phosphate + uracil [generic compartment 1]. Genes: YPO3213
- 2-deoxy-alpha-D-ribose 1-phosphate + thymine <=> thymidine + phosphate [generic compartment 1]. Genes: YPO3213 or YPO0437
- undecaprenyldiphospho-muramoylpentapeptide beta-N-acetylglucosaminyltransferase: UDP + di-trans,octa-cis-undecaprenyl diphospho-[N-acetyl-alpha-D-glucosaminyl-(1->4)]-N-acetyl-alpha-D-muramoyl-L-alanyl-D-glutamyl-meso-2,6-diaminopimeloyl-D-alanyl-D-alanine + H(+) <=> UDP-N-acetyl-alpha-D-glucosamine + di-trans,octa-cis-undecaprenyl diphospho-N-acetyl-alpha-D-muramoyl-L-alanyl-D-glutamyl-meso-2,6-diaminopimeloyl-D-alanyl-D-alanine [generic compartment 1]. Genes: YPO0555
- lipopolysaccharide N-acetylmannosaminouronosyltransferase: UDP + beta-D-ManNAcA-(1->4)-alpha-D-GlcNAc-di-trans,octa-cis-undecaprenyl diphosphate + H(+) <=> UDP-N-acetyl-alpha-D-mannosaminouronate + N-acetyl-alpha-D-glucosaminyl-di-trans,octa-cis-undecaprenyl diphosphate [generic compartment 1]. Genes: YPO3855
- uracil phosphoribosyltransferase: diphosphate + UMP <=> 5-phospho-alpha-D-ribose 1-diphosphate + uracil [generic compartment 1]. Genes: YPO2827
- lipid-A-disaccharide synthase: UDP + a lipid A disaccharide <=> a lipid X + a UDP-2-N,3-O-bis[(3R)-3-hydroxyacyl]-alpha-D-glucosamine [generic compartment 1]. Genes: YPO1057

Group: Transferases: glycosyltransferases (EC 2.4)
